Organism: Tardiphaga robiniae. Proteins placed by automatic annotation (unreviewed entries).

Member: ethanolamine ammonia-lyase (EC 4.3.1.7). Genes: eutB (A4A58_12000, A0A161QNS8), eutC (A4A58_12010, A0A163Y5S1)
  ethanolamine = acetaldehyde + NH4(+) [RHEA:15313]

Pathway: ethanolamine degradation (amine and polyamine degradation) in Tardiphaga robiniae.
